# NOTCH4
Organism: Callithrix jacchus

Ligands in cell-cell communication lists:
1. DLL4: listed by ConnectomeDB2025; inferred from the human pair; PMID 12814948, 16219802
2. JAG1: listed by ConnectomeDB2025; inferred from the human pair; PMID 36044575